A KEGG organism pathway
Organism: Sulfurimicrobium lacus skT11 (Prokaryotes > Bacteria > Betaproteobacteria > Sulfurimicrobium)
Derived from the reference map by orthology, which does not show that the pathway is active here.
Only part of this genome's gene assignments is listed here.

Reaction sequence 1:
1. Sedoheptulose 7-phosphate <=> D-glycero-beta-D-manno-Heptose 7-phosphate (R05645, EC 5.3.1.28). Catalysed by D-sedoheptulose 7-phosphate isomerase: gmhA (SKTS_01300).
2. D-glycero-beta-D-manno-Heptose 7-phosphate => D-glycero-beta-D-manno-Heptose 1,7-bisphosphate. ATP + D-glycero-beta-D-manno-Heptose 7-phosphate <=> ADP + D-glycero-beta-D-manno-Heptose 1,7-bisphosphate (R05646, EC 2.7.1.167). Catalysed by D-glycero-beta-D-manno-heptose-7-phosphate kinase: waaE (SKTS_07150).
3. D-glycero-beta-D-manno-Heptose 1,7-bisphosphate => D-glycero-beta-D-manno-Heptose 1-phosphate. D-glycero-beta-D-manno-Heptose 1,7-bisphosphate + H2O <=> D-glycero-beta-D-manno-Heptose 1-phosphate + Orthophosphate (R05647, EC 3.1.3.82). Catalysed by D-glycero-D-manno-heptose 1,7-bisphosphate phosphatase: SKTS_05140.
4. D-glycero-beta-D-manno-Heptose 1-phosphate => ADP-D-glycero-beta-D-manno-heptose. ATP + D-glycero-beta-D-manno-Heptose 1-phosphate <=> Diphosphate + ADP-D-glycero-beta-D-manno-heptose (R05644, EC 2.7.7.70). Catalysed by D-glycero-beta-D-manno-heptose 1-phosphate adenylyltransferase: SKTS_01280.
5. ADP-D-glycero-beta-D-manno-heptose <=> ADP-L-glycero-beta-D-manno-heptose (R05176, EC 5.1.3.20). Catalysed by ADP-L-glycero-D-manno-heptose 6-epimerase: hldD (SKTS_07140).

Reaction sequence 2:
1. D-Ribulose 5-phosphate <=> D-Arabinose 5-phosphate. D-Arabinose 5-phosphate <=> D-Ribulose 5-phosphate (R01530, EC 5.3.1.13). Catalysed by arabinose-5-phosphate isomerase: SKTS_33370.
2. D-Arabinose 5-phosphate => 3-Deoxy-D-manno-octulosonate 8-phosphate. 3-Deoxy-D-manno-octulosonate 8-phosphate + Orthophosphate <=> Phosphoenolpyruvate + D-Arabinose 5-phosphate + H2O (R03254, EC 2.5.1.55). Catalysed by 2-dehydro-3-deoxyphosphooctonate aldolase (KDO 8-P synthase): kdsA1 (SKTS_16210).
3. 3-Deoxy-D-manno-octulosonate 8-phosphate => 3-Deoxy-D-manno-octulosonate. 3-Deoxy-D-manno-octulosonate 8-phosphate + H2O <=> 3-Deoxy-D-manno-octulosonate + Orthophosphate (R03350, EC 3.1.3.45). Catalysed by 3-deoxy-D-manno-octulosonate 8-phosphate phosphatase (KDO 8-P phosphatase): SKTS_33380.
4. 3-Deoxy-D-manno-octulosonate => CMP-3-deoxy-D-manno-octulosonate. CTP + 3-Deoxy-D-manno-octulosonate <=> Diphosphate + CMP-3-deoxy-D-manno-octulosonate (R03351, EC 2.7.7.38). Catalysed by 3-deoxy-manno-octulosonate cytidylyltransferase (CMP-KDO synthetase): kdsB (SKTS_11770).

Reaction sequence 3:
1. D-Glucose 1-phosphate => dTDP-glucose. dTTP + D-Glucose 1-phosphate <=> Diphosphate + dTDP-glucose (R02328, EC 2.7.7.24). Catalysed by glucose-1-phosphate thymidylyltransferase: rmlA (SKTS_36200).
2. dTDP-glucose => dTDP-4-oxo-6-deoxy-D-glucose. dTDP-glucose <=> dTDP-4-oxo-6-deoxy-D-glucose + H2O (R06513, EC 4.2.1.46). Catalysed by dTDP-glucose 4,6-dehydratase: rmlB (SKTS_36220).
3. dTDP-4-oxo-6-deoxy-D-glucose <=> dTDP-4-dehydro-beta-L-rhamnose (R06514, EC 5.1.3.13). Catalysed by dTDP-4-dehydrorhamnose 3,5-epimerase: rfbC-2_1 (SKTS_36060), rfbC-2_2 (SKTS_36190).
4. dTDP-4-dehydro-beta-L-rhamnose => dTDP-L-rhamnose. dTDP-L-rhamnose + NADP+ <=> dTDP-4-dehydro-beta-L-rhamnose + NADPH + H+ (R02777, EC 1.1.1.133). Catalysed by dTDP-4-dehydrorhamnose reductase: SKTS_36180.

Reaction sequence 4:
1. UDP-N-acetyl-alpha-D-glucosamine => UDP-N-acetyl-2-amino-2-deoxy-D-glucuronate. UDP-N-acetyl-alpha-D-glucosamine + 2 NAD+ + H2O <=> UDP-N-acetyl-2-amino-2-deoxy-D-glucuronate + 2 NADH + 2 H+ (R00421, EC 1.1.1.136). Catalysed by UDP-N-acetyl-D-glucosamine/UDP-N-acetyl-D-galactosamine dehydrogenase: capL (SKTS_14420).
2. UDP-N-acetyl-2-amino-2-deoxy-D-glucuronate <=> UDP-N-acetyl-D-galactosaminuronic acid (R08706, EC 5.1.3.45). Catalysed by UDP-N-acetylglucosamine/UDP-N-acetyl-alpha-D-glucosaminouronate 4-epimerase: SKTS_14410.
3. From the substrate of step 1: UDP-N-acetyl-alpha-D-glucosamine <=> UDP-N-acetyl-D-galactosamine (R00418, EC 5.1.3.7). Catalysed by UDP-N-acetylglucosamine/UDP-N-acetyl-alpha-D-glucosaminouronate 4-epimerase: SKTS_14410.
4. UDP-N-acetyl-D-galactosamine => UDP-N-acetyl-D-galactosaminuronic acid. UDP-N-acetyl-D-galactosamine + 2 NAD+ + H2O <=> UDP-N-acetyl-D-galactosaminuronic acid + 2 NADH + 2 H+ (R06894, EC 1.1.1.-). Catalysed by UDP-N-acetyl-D-glucosamine/UDP-N-acetyl-D-galactosamine dehydrogenase: capL.

Reaction sequence 5:
1. GDP-mannose => GDP-4-dehydro-6-deoxy-D-mannose. GDP-mannose <=> GDP-4-dehydro-6-deoxy-D-mannose + H2O (R00888, EC 4.2.1.47). Catalysed by GDPmannose 4,6-dehydratase: gmd (SKTS_36160).
2. GDP-4-dehydro-6-deoxy-D-mannose => GDP-6-deoxy-D-mannose. GDP-6-deoxy-D-mannose + NAD+ <=> GDP-4-dehydro-6-deoxy-D-mannose + NADH + H+ (R03397, EC 1.1.1.281). Catalysed by GDP-4-dehydro-6-deoxy-D-mannose reductase: rmd (SKTS_36170). Alternatively: GDP-6-deoxy-D-mannose + NADP+ <=> GDP-4-dehydro-6-deoxy-D-mannose + NADPH + H+ (R03399, EC 1.1.1.281). Catalysed by GDP-4-dehydro-6-deoxy-D-mannose reductase: rmd.

Reaction sequence 6 (genes listed for only part of it):
1. UDP-glucose => UDP-glucuronate. UDP-glucose + H2O + 2 NAD+ <=> UDP-glucuronate + 2 NADH + 2 H+ (R00286, EC 1.1.1.22). Catalysed by UDPglucose 6-dehydrogenase: udg2 (SKTS_07160).
2. UDP-glucuronate => UDP-L-Ara4O. Reaction R07658.
3. UDP-L-Ara4O => UDP-L-Ara4N. Reaction R07659.
4. UDP-L-Ara4N => UDP-L-Ara4FN. Reaction R07660.
5. UDP-L-Ara4FN => Undecaprenyl phosphate alpha-L-Ara4FN. UDP-L-Ara4FN + di-trans,poly-cis-Undecaprenyl phosphate <=> Undecaprenyl phosphate alpha-L-Ara4FN + UDP (R07661, EC 2.4.2.53). Catalysed by undecaprenyl-phosphate 4-deoxy-4-formamido-L-arabinose transferase: SKTS_20600.
6. Undecaprenyl phosphate alpha-L-Ara4FN => Undecaprenyl phosphate alpha-L-Ara4N. Undecaprenyl phosphate alpha-L-Ara4FN + H2O <=> Undecaprenyl phosphate alpha-L-Ara4N + Formate (R07662, EC 3.5.1.-). Catalysed by undecaprenyl phosphate-alpha-L-ara4FN deformylase: SKTS_17990.

Reaction sequence 7 (genes listed for only part of it):
1. Sedoheptulose 7-phosphate <=> D-glycero-alpha-D-manno-Heptose 7-phosphate (R09769, EC 5.3.1.28). Catalysed by D-sedoheptulose 7-phosphate isomerase: gmhA.
2. D-glycero-alpha-D-manno-Heptose 7-phosphate => D-glycero-alpha-D-manno-Heptose 1,7-bisphosphate. Reaction R09770.
3. D-glycero-alpha-D-manno-Heptose 1,7-bisphosphate => D-glycero-alpha-D-manno-Heptose 1-phosphate. D-glycero-alpha-D-manno-Heptose 1,7-bisphosphate + H2O <=> D-glycero-alpha-D-manno-Heptose 1-phosphate + Orthophosphate (R09771, EC 3.1.3.83). Catalysed by D-glycero-D-manno-heptose 1,7-bisphosphate phosphatase: SKTS_05140.
4. D-glycero-alpha-D-manno-Heptose 1-phosphate => GDP-D-glycero-alpha-D-manno-heptose. Reaction R09772.

Reaction sequence 8 (genes listed for only part of it):
1. D-Glucose 1-phosphate <=> CDP-glucose. CTP + D-Glucose 1-phosphate <=> Diphosphate + CDP-glucose (R00956, EC 2.7.7.33). Catalysed by glucose-1-phosphate cytidylyltransferase: rfbF (SKTS_36080).
2. CDP-glucose => CDP-4-dehydro-6-deoxy-D-glucose. CDP-glucose <=> CDP-4-dehydro-6-deoxy-D-glucose + H2O (R02426, EC 4.2.1.45). Catalysed by CDP-glucose 4,6-dehydratase: rfbG (SKTS_36070).
3. CDP-4-dehydro-6-deoxy-D-glucose => CDP-4-dehydro-3,6-dideoxy-D-glucose. Reaction R03391 or R03392.
4. CDP-4-dehydro-3,6-dideoxy-D-glucose => CDP-abequose. Reaction R08711.

Further reactions:
UDP-N-acetyl-alpha-D-glucosamine <=> UDP-N-acetyl-D-mannosamine (R00420, EC 5.1.3.14). Catalysed by UDP-N-acetylglucosamine 2-epimerase (non-hydrolysing): SKTS_14840.
D-Mannose 1-phosphate <=> GDP-mannose. GTP + D-Mannose 1-phosphate <=> Diphosphate + GDP-mannose (R00885, EC 2.7.7.13). Catalysed by mannose-1-phosphate guanylyltransferase / mannose-6-phosphate isomerase: pslB (SKTS_14360), wbpW (SKTS_36150).
D-Glucose 1-phosphate <=> UDP-glucose. UTP + D-Glucose 1-phosphate <=> Diphosphate + UDP-glucose (R00289, EC 2.7.7.9). Catalysed by UTP--glucose-1-phosphate uridylyltransferase: galU-1_1 (SKTS_21630), galU-1_2 (SKTS_23180).
N-Acetyl-alpha-D-glucosamine 1-phosphate => UDP-N-acetyl-alpha-D-glucosamine. UTP + N-Acetyl-alpha-D-glucosamine 1-phosphate <=> Diphosphate + UDP-N-acetyl-alpha-D-glucosamine (R00416, EC 2.7.7.23). Catalysed by bifunctional UDP-N-acetylglucosamine pyrophosphorylase / glucosamine-1-phosphate N-acetyltransferase: glmU (SKTS_36620).

The pathway described above: O-Antigen nucleotide sugar biosynthesis - Sulfurimicrobium lacus skT11
KEGG pathway slac00541
Class: Metabolism > Glycan biosynthesis and metabolism

Modules complete in this genome:
CMP-KDO biosynthesis, ribulose-5P => CMP-KDO (M00063)
ADP-LDmanHep biosynthesis, sedoheptulose-7P => ADP-LDmanHep (M00064)
dTDP-L-Rha biosynthesis, Glc-1P => dTDP-L-Rha (M00793)
UDP-GalNAcA biosynthesis, UDP-GlcNAc => UDP-GalNAcA (M01036)
GDP-D-Rha biosynthesis, GDP-Man => GDP-D-Rha (M01018)
